One subsystem of Aeromonas_bestiarum_S12_bc12_testmultiplegenomes (TheMEMOLab/SalmonMicrobialGenomeAtlas_SMGA), a genome-scale metabolic model of Aeromonas bestiarum: 9 reactions and 14 genes.
The model file names no subsystems; reactions are grouped by the subsystem or pathway that their identifiers have in BiGG, VMH, KEGG or MetaCyc, so a group may be only a fragment of its pathway.

1. UDP glucose 4 epimerase, EC 5.1.3.2
   UDPglucose <=> UDPgalactose  (cytosol)
   Genes: Aeromonas_bestiarum_S12_bc12__testmultiplegenomes.RAST.CDS.1373 or Aeromonas_bestiarum_S12_bc12__testmultiplegenomes.RAST.CDS.109 or Aeromonas_bestiarum_S12_bc12__testmultiplegenomes.RAST.CDS.3314

2. UDP glucose alpha D galactose 1 phosphate uridylyltransferase, EC 2.7.7.12
   UDPglucose + Alpha-D-Galactose 1-phosphate <=> D-Glucose 1-phosphate + UDPgalactose  (cytosol)
   Genes: Aeromonas_bestiarum_S12_bc12__testmultiplegenomes.RAST.CDS.107 or Aeromonas_bestiarum_S12_bc12__testmultiplegenomes.RAST.CDS.108

3. sucrose glucohydrolase, EC 3.2.1.10, 3.2.1.20, 3.2.1.48
   H2O + Sucrose => D-Glucose + D-Fructose  (cytosol)
   Genes: Aeromonas_bestiarum_S12_bc12__testmultiplegenomes.RAST.CDS.1285

4. ATP D galactose 1 phosphotransferase, EC 2.7.1.6
   ATP + D-Galactose => H+ + ADP + Alpha-D-Galactose 1-phosphate  (cytosol)
   Genes: Aeromonas_bestiarum_S12_bc12__testmultiplegenomes.RAST.CDS.105

5. UTP alpha D galactose 1 phosphate uridylyltransferase, EC 2.7.7.10
   UTP + Alpha-D-Galactose 1-phosphate => Diphosphate + UDPgalactose  (cytosol)
   Genes: Aeromonas_bestiarum_S12_bc12__testmultiplegenomes.RAST.CDS.108 or Aeromonas_bestiarum_S12_bc12__testmultiplegenomes.RAST.CDS.107

6. ATP D tagatose 6 phosphate 1 phosphotransferase, EC 2.7.1.11, 2.7.1.144, 2.7.1.56
   ATP + D-Tagatose 6-phosphate <=> H+ + ADP + D-Tagatose 1,6-biphosphate  (cytosol)
   Genes: Aeromonas_bestiarum_S12_bc12__testmultiplegenomes.RAST.CDS.2014

7. D tagatose 1 6 bisphosphate D glyceraldehyde 3 phosphate lyase glycerone phosphate forming, EC 4.1.2.40
   D-Tagatose 1,6-biphosphate <=> Dihydroxyacetone phosphate + Glyceraldehyde 3-phosphate  (cytosol)
   Genes: Aeromonas_bestiarum_S12_bc12__testmultiplegenomes.RAST.CDS.3657 or Aeromonas_bestiarum_S12_bc12__testmultiplegenomes.RAST.CDS.3650

8. N acetyl D galactosamine 6 phosphate amidohydrolase, EC 3.5.1.25
   H2O + N Acetyl D galactosamine 6 phosphate C8H16NO9P <=> Acetate + D Galactosamine 6 phosphate C6H14NO8P  (cytosol)
   Genes: Aeromonas_bestiarum_S12_bc12__testmultiplegenomes.RAST.CDS.2815 or Aeromonas_bestiarum_S12_bc12__testmultiplegenomes.RAST.CDS.3656

9. Protein Npai phosphohistidine sugar Npai phosphotransferase, EC 2.7.1.69
   nprsphis + Galactitol <=> Galactitol 1-phosphate + phis  (cytosol)
   Genes: Aeromonas_bestiarum_S12_bc12__testmultiplegenomes.RAST.CDS.4331 or Aeromonas_bestiarum_S12_bc12__testmultiplegenomes.RAST.CDS.4330

Subsystem: Galactose metabolism